Organism: Serratia marcescens subsp. marcescens Db11
Category: Metabolic
Propagated by homology from PW000793

Summary:
E. coli is able to utilize L-ascorbate (vitamin C) as the sole source of carbon under anaerobic and aerobic conditions. Ascorbic acid in the cytoplasm is processed through a spontaneous reaction with a hydrogen ion and hydrogen peroxide, producing water, dehydroascorbic acid and ascorbic acid. Dehydroascorbic acid reacts with water spontaneously producing an isomer, dehydroascorbate (bicyclic form). The compound then loses a hydrogen ion resulting in a 2,3-Diketo-L-gulonate which is then reduced through a NADH dependent 2,3 diketo-L-gulonate reductase, releasing a NAD and 3-Dehydro-L-gulonate. 3-Dehydro-L-gulonate is phosphorylated through an ATP mediated L-xylulose/3-keto-L-gulonate kinase resulting in an ADP, hydrogen ion and a 3-Keto-L-gulonate 6 phosphate. L-ascorbate can also be imported and converted to L-ascorbate-6-phosphate by the L-ascorbate PTS transporter. L-ascorbate-6-phosphate reacts with a probable L-ascorbate-6-phosphate lactonase ulaG, resulting in a 3-keto-L-gulonate 6-phosphate. The compound 3-keto-L-gulonate 6-phosphate can then be processed aerobically or anaerobically. Aerobic: 3-keto-L-gulonate 6-phosphate is decarboxylated by a 3-keto-L-gulonate-6-phosphate decarboxylase ulaD, releasing carbon dioxide and L-xylulose-5-phosphate, which is then changed into an isomer by L-ribulose-5-phosphate 3-epimerase ulaE, resulting in L-ribulose 5-phosphate. The product also changes into a different isomer through a L-ribulose-5-phosphate 4-epimerase ulaF resulting in Xylulose 5-phosphate, which is finally used as part of the pentose phosphate pathway. Anaerobic: 3-keto-L-gulonate 6-phosphate is decarboxylated by 3-keto-L-gulonate 6-phosphate decarboxylase sgbH, releasing carbon dioxide and L-xylulose-5-phosphate, which is changed into an isomer by predicted L-xylulose 5-phosphate 3-epimerase, resulting in L-ribulose 5-phosphate. The product again changes into a different isomer through a L-ribulose-5-phosphate 4-epimerase resulting in Xylulose 5-phosphate. Xylulose 5-phosphate then continues as part of the pentose phosphate pathway. Expression of the ula regulon is regulated by the L-ascorbate 6-phosphate-binding repressor UlaR and by cAMP-CRP. Under aerobic conditions, metabolism of L-ascorbate is hindered by the special reactivity and toxicity of this compound in the presence of oxygen.

Proteins:
Phospholipase; L-xylulose/3-keto-L-gulonate kinase; Decarboxylase ; L-ribulose-5-phosphate 4-epimerase; Phosphocarrier protein HPr

Genes in the diagram:
SMDB11_2095, sgbK, SMDB11_1291, sgbH, SMDB11_3337, SMDB11_3336, sgbE, ptsH, SMDB11_2716, SMDB11_2715, SMDB11_2714

Compounds and other labels in the diagram:
2,3-Diketo-L-gulonate; 3-Dehydro-L-gulonate; 3-keto-L-gulonate 6-phosphate; Adenosine diphosphate; Adenosine triphosphate; Ascorbic acid; Carbon dioxide; dehydroascorbate (bicyclic form); Dehydroascorbic acid; Hydrogen Ion; Hydrogen peroxide; L-ascorbate 6-phosphate;  L-ribulose 5-phosphate; L-xylulose -5-phosphate; NAD; NADH; Phosphate; Water; Xylulose 5-phosphate

Reactions among these elements:
1. Hydrogen peroxide + Hydrogen Ion + 2 Ascorbic acid => Dehydroascorbic acid + Ascorbic acid + 2 Water
2. Dehydroascorbic acid => 2,3-Diketo-L-gulonate + Hydrogen Ion
3. Dehydroascorbic acid + Water => dehydroascorbate (bicyclic form)
4. dehydroascorbate (bicyclic form) => Hydrogen Ion + 2,3-Diketo-L-gulonate
5.  L-ribulose 5-phosphate => Xylulose 5-phosphate; catalysed by L-ribulose-5-phosphate 4-epimerase

Pathway: Ascorbate Metabolism (PW394465)